AGORA2 Mycobacterium tuberculosis variant pinnipedii MP2, a genome-scale metabolic model of Mycobacterium tuberculosis variant pinnipedii MP2: subsystems with one or two reactions
Reactions are grouped by the subsystem they have in other AGORA2 strains.

Benzoate degradation
- Muconolactone <-> 5-Oxo-4,5-dihydrofuran-2-acetate in the cytoplasm. 2-Oxo-2,5-dihydrofuran-5-acetate delta3-delat2-isomerase (EC 5.3.3.4), encoded by Mycobacterium_tuberculosis_variant_pinnipedii_MP2__.RAST.CDS.2246.
- 5-Oxo-4,5-dihydrofuran-2-acetate + Water -> 3-Oxoadipate + proton in the cytoplasm. 3-oxoadipate enol-lactone hydrolase (EC 3.1.1.24), encoded by Mycobacterium_tuberculosis_variant_pinnipedii_MP2__.RAST.CDS.3142.

Carbon fixation pathways in prokaryotes
- 3-hydroxypropanoyl-CoA(4-) <-> Water + acryloyl-CoA(4-) in the cytoplasm. 3-Hydroxypropionyl-CoA hydro-lyase, encoded by Mycobacterium_tuberculosis_variant_pinnipedii_MP2__.RAST.CDS.1414 or Mycobacterium_tuberculosis_variant_pinnipedii_MP2__.RAST.CDS.4095 or Mycobacterium_tuberculosis_variant_pinnipedii_MP2__.RAST.CDS.1580 or Mycobacterium_tuberculosis_variant_pinnipedii_MP2__.RAST.CDS.3720 or Mycobacterium_tuberculosis_variant_pinnipedii_MP2__.RAST.CDS.1408 or Mycobacterium_tuberculosis_variant_pinnipedii_MP2__.RAST.CDS.4048 or Mycobacterium_tuberculosis_variant_pinnipedii_MP2__.RAST.CDS.4321 or Mycobacterium_tuberculosis_variant_pinnipedii_MP2__.RAST.CDS.3191 or Mycobacterium_tuberculosis_variant_pinnipedii_MP2__.RAST.CDS.4097 or Mycobacterium_tuberculosis_variant_pinnipedii_MP2__.RAST.CDS.563 or Mycobacterium_tuberculosis_variant_pinnipedii_MP2__.RAST.CDS.3039 or Mycobacterium_tuberculosis_variant_pinnipedii_MP2__.RAST.CDS.792 or Mycobacterium_tuberculosis_variant_pinnipedii_MP2__.RAST.CDS.198 or Mycobacterium_tuberculosis_variant_pinnipedii_MP2__.RAST.CDS.2716 or Mycobacterium_tuberculosis_variant_pinnipedii_MP2__.RAST.CDS.648 or Mycobacterium_tuberculosis_variant_pinnipedii_MP2__.RAST.CDS.1415 or Mycobacterium_tuberculosis_variant_pinnipedii_MP2__.RAST.CDS.85 or Mycobacterium_tuberculosis_variant_pinnipedii_MP2__.RAST.CDS.2143.

Aminobenzoate degradation
- Benzamide + Water -> benzoate + Ammonium in the cytoplasm. Acylamide aminohydrolase (EC 3.5.1.4), encoded by Mycobacterium_tuberculosis_variant_pinnipedii_MP2__.RAST.CDS.113.

Others
- NG,NG-Dimethyl-L-arginine + Water <-> L-citrulline + Dimethylamine in the cytoplasm. NG,NG-Dimethyl-L-arginine dimethylamidohydrolase (EC 3.5.3.18), encoded by Mycobacterium_tuberculosis_variant_pinnipedii_MP2__.RAST.CDS.2501.
- Water + Peptide-L-methionine + Oxidized thioredoxin <-> Peptide-L-methionine (R)-S-oxide + Reduced thioredoxin in the cytoplasm. Peptide-methionine thioredoxin-disulfide S-oxidoreductase, encoded by Mycobacterium_tuberculosis_variant_pinnipedii_MP2__.RAST.CDS.797.

Nucleotide sugar metabolism
- dTTP + D-Glucose 1-phosphate + proton -> dTDP-glucose(2-) + Diphosphate in the cytoplasm. Glucose-1-Phosphate Thymidylyltransferase (EC 2.7.7.24), encoded by Mycobacterium_tuberculosis_variant_pinnipedii_MP2__.RAST.CDS.2263.
- dTDP-glucose(2-) -> dTDP-4-dehydro-6-deoxy-alpha-D-glucose(2-) + Water in the cytoplasm. DTDPglucose 4, 6-Dehydratase (EC 4.2.1.46), encoded by Mycobacterium_tuberculosis_variant_pinnipedii_MP2__.RAST.CDS.2636 or Mycobacterium_tuberculosis_variant_pinnipedii_MP2__.RAST.CDS.3730 or Mycobacterium_tuberculosis_variant_pinnipedii_MP2__.RAST.CDS.3731.

tRNA Charging
- L-Glutamyl-tRNA(Glu) + proton + Nicotinamide adenine dinucleotide phosphate - reduced -> L-Glutamate 1-semialdehyde + Nicotinamide adenine dinucleotide phosphate + tRNA (Glu) in the cytoplasm. glutamyl-tRNA reductase (EC 1.2.1.70), encoded by Mycobacterium_tuberculosis_variant_pinnipedii_MP2__.RAST.CDS.147.
- ATP + L-glutamate + tRNA (Glu) -> AMP + L-Glutamyl-tRNA(Glu) + Diphosphate in the cytoplasm. Glutamyl-tRNA synthetase (EC 6.1.1.17), encoded by Mycobacterium_tuberculosis_variant_pinnipedii_MP2__.RAST.CDS.961.

Tetrahydrobiopterin metabolism
- GTP + Water -> 7,8-dihydroneopterin 3-triphosphate(4-) + Formate + proton in the cytoplasm. GTP Cyclohydrolase I (EC 3.5.4.16), encoded by Mycobacterium_tuberculosis_variant_pinnipedii_MP2__.RAST.CDS.1487.
- 4a-hydroxytetrahydrobiopterin -> 6,7-dihydrobiopterin + Water in the cytoplasm. Tetrahydrobiopterin-4A-Carbinolamine Dehydratase, encoded by Mycobacterium_tuberculosis_variant_pinnipedii_MP2__.RAST.CDS.485 or Mycobacterium_tuberculosis_variant_pinnipedii_MP2__.RAST.CDS.1237 or Mycobacterium_tuberculosis_variant_pinnipedii_MP2__.RAST.CDS.3241.

Ascorbate and aldarate metabolism
- L-ascorbate + proton <-> L-xylo-Hexulonolactone in the cytoplasm. L-gulono-1,4-lactone oxidase (EC 1.1.3.8), encoded by Mycobacterium_tuberculosis_variant_pinnipedii_MP2__.RAST.CDS.3082.
- L-gulono-1,4-lactone + O2 -> Hydrogen peroxide + L-xylo-Hexulonolactone in the cytoplasm. L-gulono-1,4-lactone oxidase (EC 1.1.3.8), encoded by Mycobacterium_tuberculosis_variant_pinnipedii_MP2__.RAST.CDS.3082.

Miscellaneous
- Carbon dioxide + Water <-> proton + Bicarbonate in the cytoplasm. Carboxylic Acid Dissociation (EC 4.2.1.1), encoded by Mycobacterium_tuberculosis_variant_pinnipedii_MP2__.RAST.CDS.1443 or Mycobacterium_tuberculosis_variant_pinnipedii_MP2__.RAST.CDS.3295 or Mycobacterium_tuberculosis_variant_pinnipedii_MP2__.RAST.CDS.4242.

Squalene and cholesterol synthesis
- Isopentenyl diphosphate <-> Dimethylallyl diphosphate in the cytoplasm. Isopentenyl-Diphosphate D-Isomerase (EC 5.3.3.2), encoded by Mycobacterium_tuberculosis_variant_pinnipedii_MP2__.RAST.CDS.1883.

Nitrogen metabolism
- Nicotinamide adenine dinucleotide - reduced + 2 Nitric oxide + 2 O2 -> proton + Nicotinamide adenine dinucleotide + 2 Nitrate in the cytoplasm. nitric oxide dioxygenase (EC 1.14.12.17), encoded by Mycobacterium_tuberculosis_variant_pinnipedii_MP2__.RAST.CDS.1169.
- Nicotinamide adenine dinucleotide phosphate - reduced + 2 Nitric oxide + 2 O2 -> proton + Nicotinamide adenine dinucleotide phosphate + 2 Nitrate in the cytoplasm. nitric oxide dioxygenase (EC 1.14.12.17), encoded by Mycobacterium_tuberculosis_variant_pinnipedii_MP2__.RAST.CDS.1169.

Oxidative phosphorylation
- Water + Diphosphate -> proton + 2 hydrogenphosphate in the cytoplasm. Inorganic Diphosphatase (EC 3.6.1.1), encoded by Mycobacterium_tuberculosis_variant_pinnipedii_MP2__.RAST.CDS.1498.

Lipopolysaccharide biosynthesis
- dTDP-4-dehydro-6-deoxy-L-mannose(2-) + proton + Nicotinamide adenine dinucleotide phosphate - reduced <-> dTDP-L-rhamnose + Nicotinamide adenine dinucleotide phosphate in the cytoplasm. dTDP-4-dehydrorhamnose reductase, reversible (EC 1.1.1.133), encoded by Mycobacterium_tuberculosis_variant_pinnipedii_MP2__.RAST.CDS.3302.